L-isoleucine biosynthesis in Halobacillus dabanensis

Class: Amino-acid biosynthesis. Proteins placed by automatic annotation (unreviewed entries).

Sub-pathway: L-isoleucine from 2-oxobutanoate
Step 1 of 4: acetolactate synthase (EC 2.2.1.6). Genes: SAMN04487936_103279 (A0A1I3T8J1), SAMN04487936_103280 (A0A1I3TAB4)
  2 pyruvate + H(+) = (2S)-2-acetolactate + CO2 [RHEA:25249]
Step 2 of 4: ketol-acid reductoisomerase (NADP(+)) (EC 1.1.1.86); ketol-acid reductoisomerase [NAD(P)(+)] (EC 1.1.1.383). Genes: ilvC (SAMN04487936_103281, A0A1I3T8N1)
  (2R)-2,3-dihydroxy-3-methylbutanoate + NADP(+) = (2S)-2-acetolactate + NADPH + H(+) [RHEA:22068]
  (2R,3R)-2,3-dihydroxy-3-methylpentanoate + NADP(+) = (S)-2-ethyl-2-hydroxy-3-oxobutanoate + NADPH + H(+) [RHEA:13493]
Step 3 of 4: dihydroxy-acid dehydratase (EC 4.2.1.9). Genes: ilvD (SAMN04487936_102117, A0A1I3RA06)
  (2R,3R)-2,3-dihydroxy-3-methylpentanoate = (S)-3-methyl-2-oxopentanoate + H2O [RHEA:27694]
  (2R)-2,3-dihydroxy-3-methylbutanoate = 3-methyl-2-oxobutanoate + H2O [RHEA:24809]
Step 4 of 4: branched-chain-amino-acid transaminase (EC 2.6.1.42). Genes: ilvE (SAMN04487936_103278, A0A1I3TBY1)
  L-leucine + 2-oxoglutarate = 4-methyl-2-oxopentanoate + L-glutamate [RHEA:18321]
  L-valine + 2-oxoglutarate = 3-methyl-2-oxobutanoate + L-glutamate [RHEA:24813]
  L-isoleucine + 2-oxoglutarate = (S)-3-methyl-2-oxopentanoate + L-glutamate [RHEA:24801]
Step 4 of 4: branched-chain-amino-acid transaminase (EC 2.6.1.42). Genes: SAMN04487936_10733 (A0A1I3WMJ6)
  L-valine + 2-oxoglutarate = 3-methyl-2-oxobutanoate + L-glutamate [RHEA:24813]
  L-leucine + 2-oxoglutarate = 4-methyl-2-oxopentanoate + L-glutamate [RHEA:18321]
  L-isoleucine + 2-oxoglutarate = (S)-3-methyl-2-oxopentanoate + L-glutamate [RHEA:24801]
